Organism: Dendrobium catenatum. Proteins placed by automatic annotation (unreviewed entries).

Member: tRNA(Phe) 7-[(3-amino-3-carboxypropyl)-4-demethylwyosine(37)-N(4)]-methyltransferase (EC 2.1.1.282); tRNA(Phe) (4-demethylwyosine(37)-C(7)) aminocarboxypropyltransferase (EC 2.5.1.114). Genes: MA16_Dca022535 (A0A2I0VGA5)
  4-demethyl-7-[(3S)-3-amino-3-carboxypropyl]wyosine(37) in tRNA(Phe) + S-adenosyl-L-methionine = 7-[(3S)-3-amino-3-carboxypropyl]wyosine(37) in tRNA(Phe) + S-adenosyl-L-homocysteine + H(+) [RHEA:36635]
  4-demethylwyosine(37) in tRNA(Phe) + S-adenosyl-L-methionine = 4-demethyl-7-[(3S)-3-amino-3-carboxypropyl]wyosine(37) in tRNA(Phe) + S-methyl-5'-thioadenosine + H(+) [RHEA:36355]
Other members. Genes: TYW1 (MA16_Dca009155, A0A2I0VQZ1)

Pathway: wybutosine-tRNA(Phe) biosynthesis (trna modification) in Dendrobium catenatum.
